Organism: Cucumis sativus
Source: MapMan bin assignment (MapMan store resource 536)

Genes assigned to this bin (2):
- csav3_1g041970
- csav3_4g029360

MapMan bin: Cytoskeleton organisation > microfilament network > actin organisation > regulatory protein (SCAB)
Identifier: 20.2.3.1
Parent bin: Cytoskeleton organisation > microfilament network > actin organisation
